Roseitalea-porphyridii (paromita98/RECONSTRUCTION-OF-GENOME-SCALE-METABOLIC-MODEL): glucose degradation (oxidative)
Organism: Roseitalea porphyridii
6 reactions and 1 gene.

reaction | equation | compartment | EC | gene rule | PMID
rxn01107_c0: D-Glucono-1,5-lactone lactonohydrolase | H2O + Gluconolactone → H+ + GLCN | cytosol | 3.1.1.17 | - | -
rxn01279_c0: D-Gluconate:(acceptor) 2-oxidoreductase | H+ + FAD + GLCN → FADH2 + 2-Dehydro-D-gluconate | cytosol | 1.1.99.3 | NZ_CP036532_1_594879_593086 | -
rxn01829_c0: L-Arabinono-1,5-lactone lactonohydrolase | H2O + L-Arabinono-1,5-lactone → H+ + L-Arabinonate | cytosol | 3.1.1.17 | - | -
rxn02100_c0: L-Gulono-1,4-lactone lactonohydrolase | H2O + L-Gulonolactone ⇌ H+ + Gulonate | cytosol | 3.1.1.17 | - | -
rxn02663_c0: epsilon-Caprolactone lactonohydrolase | H2O + 2-Oxepanone → H+ + 6-Hydroxyhexanoate | cytosol | 3.1.1.17 | - | -
rxn03275_c0: L-Dehydroascorbate lactonohydrolase | H2O + Dehydroascorbate → 2,3-Dioxo-L-gulonate | cytosol | 3.1.1.17 | - | -